Citric Acid Cycle in Alcanivorax nanhaiticus 19 m 6
Subsystem of EMBL GEMs Alcanivorax nanhaiticus 19 m 6, a genome-scale metabolic model of Alcanivorax nanhaiticus 19 m 6. It holds 11 reactions and 16 genes.
The model file names no subsystems; reactions are grouped by the subsystem or pathway that their identifiers have in BiGG, VMH, KEGG or MetaCyc, so a group may be only a fragment of its pathway.

1. Oxoglutarate dehydrogenase (dihydrolipoamide S-succinyltransferase), EC 2.3.1.61
   CoA + S Succinyldihydrolipoamide => Succinyl-CoA + Dihydrolipoamide  (cytosol)
   Genes: WP_035229140.1

2. Succinyl-CoA synthetase (ADP-forming), EC 6.2.1.5
   ATP + CoA + Succinate <=> ADP + Phosphate + Succinyl-CoA  (cytosol)
   Genes: WP_035229130.1 and WP_035229135.1

3. Fumarase, EC 4.2.1.2
   Fumarate + H2O <=> L-Malate  (cytosol)
   Genes: WP_035229239.1 or WP_035230172.1

4. Malate dehydrogenase, EC 1.1.1.37
   L-Malate + NAD+ <=> H+ + NADH + Oxaloacetate  (cytosol)
   Genes: WP_035231196.1

5. Citrate synthase, EC 2.3.3.3
   Acetyl-CoA + H2O + Oxaloacetate => Citrate + CoA + H+  (cytosol)
   Genes: WP_035229156.1

6. Aconitase, EC 4.2.1.3
   Citrate <=> Isocitrate  (cytosol)
   Genes: WP_035230881.1 or WP_035231382.1

7. Aconitase (half-reaction B, Isocitrate hydro-lyase), EC 4.2.1.3
   Cis-Aconitate + H2O <=> Isocitrate  (cytosol)
   Genes: WP_035230881.1 or WP_035231382.1

8. Isocitrate dehydrogenase (NADP), EC 1.1.1.42
   Isocitrate + NADP+ <=> 2-Oxoglutarate + CO2 + NADPH  (cytosol)
   Genes: WP_035231139.1

9. 2-Oxogluterate dehydrogenase, EC 2.3.1.61
   2-Oxoglutarate + CoA + NAD+ => CO2 + NADH + Succinyl-CoA  (cytosol)
   Genes: WP_035229139.1 and WP_035229140.1 and WP_035229143.1

10. Aconitase (half-reaction A, Citrate hydro-lyase), EC 4.2.1.3
   Citrate <=> Cis-Aconitate + H2O  (cytosol)
   Genes: WP_035230881.1 or WP_035231382.1

11. Succinate dehydrogenase, EC 1.3.5.1
   FADH2 + Fumarate => FAD + Succinate  (cytosol)
   Genes: WP_022986642.1 and WP_035229149.1 and WP_035229151.1 and WP_035229153.1